Menaquinone biosynthesis in Flavilitoribacter nigricans DSM 23189 = NBRC 102662

Class: Quinol/quinone metabolism. Proteins placed by automatic annotation (unreviewed entries).

Sub-pathway: menaquinol from 1,4-dihydroxy-2-naphthoate
Step 2 of 2: demethylmenaquinone methyltransferase (EC 2.1.1.163). Genes: menG (CRP01_17180, A0A2D0N9Q1)
  a 2-demethylmenaquinol + S-adenosyl-L-methionine = a menaquinol + S-adenosyl-L-homocysteine + H(+) [RHEA:42640]

Not placed at a step:
Member: futalosine hydrolase (EC 3.2.2.26). Genes: mqnB (CRP01_13395, A0A2D0NDX0)
  futalosine + H2O = dehypoxanthine futalosine + hypoxanthine [RHEA:25904]
Member: aminodeoxyfutalosine synthase (EC 2.5.1.120). Genes: mqnE (CRP01_05765, A0A2D0NGK3)
  3-[(1-carboxyvinyl)-oxy]benzoate + S-adenosyl-L-methionine + H2O = 6-amino-6-deoxyfutalosine + hydrogencarbonate + L-methionine + H(+) [RHEA:33075]
Member: 5,8-dihydroxy-2-naphthoate synthase (EC 4.1.99.29). Genes: mqnD (CRP01_18080, A0A2D0N9F2)
  cyclic dehypoxanthinylfutalosinate = 1,4-dihydroxy-6-naphthoate + dihydroxyacetone [RHEA:33087]
Member: chorismate dehydratase (EC 4.2.1.151). Genes: mqnA (CRP01_05775, A0A2D0NHF7)
  chorismate = 3-[(1-carboxyvinyl)-oxy]benzoate + H2O [RHEA:40051]
